Regulon: PGSC0003DMG400014550 targets
Species: Solanum tuberosum
Database: PlantRegMap
Method: promoter scan with the factor's binding motif, no further support

Genes with the motif in their promoter (372):
AOMT3, GLUB2, PGSC0003DMG400000049, PGSC0003DMG400000053, PGSC0003DMG400000114, PGSC0003DMG400000128, PGSC0003DMG400000518, PGSC0003DMG400000616, PGSC0003DMG400000686, PGSC0003DMG400000721, PGSC0003DMG400001388, PGSC0003DMG400001394, PGSC0003DMG400001460, PGSC0003DMG400001595, PGSC0003DMG400002040, PGSC0003DMG400002124, PGSC0003DMG400002163, PGSC0003DMG400002332, PGSC0003DMG400002436, PGSC0003DMG400002522, PGSC0003DMG400002618, PGSC0003DMG400002675, PGSC0003DMG400002795, PGSC0003DMG400002886, PGSC0003DMG400002922,
PGSC0003DMG400002938, PGSC0003DMG400003100, PGSC0003DMG400003190, PGSC0003DMG400003407, PGSC0003DMG400003572, PGSC0003DMG400003739, PGSC0003DMG400003879, PGSC0003DMG400004017, PGSC0003DMG400004294, PGSC0003DMG400004428, PGSC0003DMG400004456, PGSC0003DMG400004530, PGSC0003DMG400004602, PGSC0003DMG400004765, PGSC0003DMG400004868, PGSC0003DMG400004938, PGSC0003DMG400005079, PGSC0003DMG400005173, PGSC0003DMG400005255, PGSC0003DMG400005403, PGSC0003DMG400005695, PGSC0003DMG400005862, PGSC0003DMG400005868, PGSC0003DMG400005920, PGSC0003DMG400006198,
PGSC0003DMG400006208, PGSC0003DMG400006620, PGSC0003DMG400006840, PGSC0003DMG400006931, PGSC0003DMG400006943, PGSC0003DMG400006978, PGSC0003DMG400007144, PGSC0003DMG400007160, PGSC0003DMG400007344, PGSC0003DMG400007436, PGSC0003DMG400007527, PGSC0003DMG400007534, PGSC0003DMG400007546, PGSC0003DMG400007703, PGSC0003DMG400008148, PGSC0003DMG400008249, PGSC0003DMG400008528, PGSC0003DMG400008617, PGSC0003DMG400009000, PGSC0003DMG400009142, PGSC0003DMG400009314, PGSC0003DMG400009892, PGSC0003DMG400009907, PGSC0003DMG400009938, PGSC0003DMG400010263,
PGSC0003DMG400010298, PGSC0003DMG400011438, PGSC0003DMG400011454, PGSC0003DMG400011840, PGSC0003DMG400011842, PGSC0003DMG400011906, PGSC0003DMG400011972, PGSC0003DMG400011978, PGSC0003DMG400012074, PGSC0003DMG400012134, PGSC0003DMG400012335, PGSC0003DMG400012497, PGSC0003DMG400012558, PGSC0003DMG400012769, PGSC0003DMG400012857, PGSC0003DMG400012890, PGSC0003DMG400013052, PGSC0003DMG400013146, PGSC0003DMG400013506, PGSC0003DMG400013559, PGSC0003DMG400013676, PGSC0003DMG400013744, PGSC0003DMG400013882, PGSC0003DMG400014207, PGSC0003DMG400014571,
PGSC0003DMG400015191, PGSC0003DMG400015254, PGSC0003DMG400015294, PGSC0003DMG400015407, PGSC0003DMG400015948, PGSC0003DMG400016016, PGSC0003DMG400016063, PGSC0003DMG400016416, PGSC0003DMG400016872, PGSC0003DMG400016876, PGSC0003DMG400016930, PGSC0003DMG400017165, PGSC0003DMG400017234, PGSC0003DMG400017277, PGSC0003DMG400017506, PGSC0003DMG400017530, PGSC0003DMG400017621, PGSC0003DMG400017681, PGSC0003DMG400017744, PGSC0003DMG400017814, PGSC0003DMG400018177, PGSC0003DMG400018235, PGSC0003DMG400018315, PGSC0003DMG400018742, PGSC0003DMG400018794,
PGSC0003DMG400019004, PGSC0003DMG400019023, PGSC0003DMG400019363, PGSC0003DMG400019576, PGSC0003DMG400019654, PGSC0003DMG400019847, PGSC0003DMG400020064, PGSC0003DMG400020140, PGSC0003DMG400020218, PGSC0003DMG400020499, PGSC0003DMG400021032, PGSC0003DMG400021109, PGSC0003DMG400021141, PGSC0003DMG400021219, PGSC0003DMG400021220, PGSC0003DMG400021321, PGSC0003DMG400021558, PGSC0003DMG400021664, PGSC0003DMG400021736, PGSC0003DMG400021785, PGSC0003DMG400021874, PGSC0003DMG400021911, PGSC0003DMG400022035, PGSC0003DMG400022067, PGSC0003DMG400022196,
PGSC0003DMG400022311, PGSC0003DMG400022319, PGSC0003DMG400022397, PGSC0003DMG400022405, PGSC0003DMG400022421, PGSC0003DMG400022459, PGSC0003DMG400022513, PGSC0003DMG400022517, PGSC0003DMG400022621, PGSC0003DMG400022659, PGSC0003DMG400022769, PGSC0003DMG400022868, PGSC0003DMG400023074, PGSC0003DMG400023128, PGSC0003DMG400023576, PGSC0003DMG400023647, PGSC0003DMG400023815, PGSC0003DMG400023822, PGSC0003DMG400023905, PGSC0003DMG400024192, PGSC0003DMG400024241, PGSC0003DMG400024260, PGSC0003DMG400024496, PGSC0003DMG400024690, PGSC0003DMG400024950,
PGSC0003DMG400024987, PGSC0003DMG400025163, PGSC0003DMG400025183, PGSC0003DMG400025459, PGSC0003DMG400025727, PGSC0003DMG400025911, PGSC0003DMG400025912, PGSC0003DMG400025926, PGSC0003DMG400026201, PGSC0003DMG400026487, PGSC0003DMG400026518, PGSC0003DMG400026846, PGSC0003DMG400026944, PGSC0003DMG400027036, PGSC0003DMG400027120, PGSC0003DMG400027425, PGSC0003DMG400027540, PGSC0003DMG400027633, PGSC0003DMG400027747, PGSC0003DMG400027791, PGSC0003DMG400027873, PGSC0003DMG400028061, PGSC0003DMG400028169, PGSC0003DMG400028243, PGSC0003DMG400028279,
PGSC0003DMG400028399, PGSC0003DMG400028415, PGSC0003DMG400028461, PGSC0003DMG400028509, PGSC0003DMG400028566, PGSC0003DMG400028634, PGSC0003DMG400028846, PGSC0003DMG400028929, PGSC0003DMG400028958, PGSC0003DMG400029094, PGSC0003DMG400029116, PGSC0003DMG400029208, PGSC0003DMG400029254, PGSC0003DMG400029368, PGSC0003DMG400029398, PGSC0003DMG400029480, PGSC0003DMG400029619, PGSC0003DMG400029727, PGSC0003DMG400029790, PGSC0003DMG400029830, PGSC0003DMG400029946, PGSC0003DMG400030117, PGSC0003DMG400030168, PGSC0003DMG400030346, PGSC0003DMG400030516,
PGSC0003DMG400030577, PGSC0003DMG400030622, PGSC0003DMG400030880, PGSC0003DMG400031306, PGSC0003DMG400031770, PGSC0003DMG400032136, PGSC0003DMG400032164, PGSC0003DMG400032265, PGSC0003DMG400032278, PGSC0003DMG400032792, PGSC0003DMG400033035, PGSC0003DMG400034348, PGSC0003DMG400034421, PGSC0003DMG400034653, PGSC0003DMG400034668, PGSC0003DMG400035037, PGSC0003DMG400035286, PGSC0003DMG400035629, PGSC0003DMG400035658, PGSC0003DMG400035672, PGSC0003DMG400035683, PGSC0003DMG400035689, PGSC0003DMG400035813, PGSC0003DMG400035918, PGSC0003DMG400036042,
PGSC0003DMG400036087, PGSC0003DMG400036217, PGSC0003DMG400036343, PGSC0003DMG400036410, PGSC0003DMG400036511, PGSC0003DMG400036634, PGSC0003DMG400037017, PGSC0003DMG400037312, PGSC0003DMG400037613, PGSC0003DMG400037793, PGSC0003DMG400037864, PGSC0003DMG400038306, PGSC0003DMG400038477, PGSC0003DMG400038489, PGSC0003DMG400038641, PGSC0003DMG400038718, PGSC0003DMG400038822, PGSC0003DMG400038971, PGSC0003DMG400039359, PGSC0003DMG400039623, PGSC0003DMG400039631, PGSC0003DMG400039758, PGSC0003DMG400039835, PGSC0003DMG400039854, PGSC0003DMG400039907,
PGSC0003DMG400040012, PGSC0003DMG400040341, PGSC0003DMG400040372, PGSC0003DMG400040526, PGSC0003DMG400040534, PGSC0003DMG400040535, PGSC0003DMG400040639, PGSC0003DMG400040768, PGSC0003DMG400040806, PGSC0003DMG400040880, PGSC0003DMG400040967, PGSC0003DMG400041158, PGSC0003DMG400041209, PGSC0003DMG400041246, PGSC0003DMG400041579, PGSC0003DMG400041602, PGSC0003DMG400041726, PGSC0003DMG400041845, PGSC0003DMG400041931, PGSC0003DMG400042126, PGSC0003DMG400042173, PGSC0003DMG400042468, PGSC0003DMG400042575, PGSC0003DMG400042842, PGSC0003DMG400042943,
PGSC0003DMG400043093, PGSC0003DMG400043356, PGSC0003DMG400043374, PGSC0003DMG400043493, PGSC0003DMG400043734, PGSC0003DMG400043766, PGSC0003DMG400043797, PGSC0003DMG400043869, PGSC0003DMG400043881, PGSC0003DMG400043930, PGSC0003DMG400043970, PGSC0003DMG400044106, PGSC0003DMG400044651, PGSC0003DMG400044988, PGSC0003DMG400045187, PGSC0003DMG400045219, PGSC0003DMG400045388, PGSC0003DMG400045500, PGSC0003DMG400045607, PGSC0003DMG400045712, PGSC0003DMG400045800, PGSC0003DMG400045821, PGSC0003DMG400045878, PGSC0003DMG400045949, PGSC0003DMG400045969,
PGSC0003DMG400045996, PGSC0003DMG400046013, PGSC0003DMG400046117, PGSC0003DMG400046346, PGSC0003DMG400046473, PGSC0003DMG400046497, PGSC0003DMG400046697, PGSC0003DMG400046847, PGSC0003DMG400047258, PGSC0003DMG401000201, PGSC0003DMG401001159, PGSC0003DMG401003586, PGSC0003DMG401009389, PGSC0003DMG401010822, PGSC0003DMG401014520, PGSC0003DMG401014833, PGSC0003DMG401016632, PGSC0003DMG401018402, PGSC0003DMG401027557, PGSC0003DMG401028319, PGSC0003DMG402000506, PGSC0003DMG402000796, PGSC0003DMG402003034, PGSC0003DMG402004033, PGSC0003DMG402005190,
PGSC0003DMG402005679, PGSC0003DMG402005938, PGSC0003DMG402006664, PGSC0003DMG402007944, PGSC0003DMG402009663, PGSC0003DMG402010822, PGSC0003DMG402014675, PGSC0003DMG402014734, PGSC0003DMG402015669, PGSC0003DMG402016557, PGSC0003DMG402018785, PGSC0003DMG402023552, PGSC0003DMG402024041, PGSC0003DMG402024581, PGSC0003DMG402024894, PGSC0003DMG402026387, PGSC0003DMG402028784, PGSC0003DMG402029598, PGSC0003DMG402030469, PGSC0003DMG402031204, PGSC0003DMG403005679, PGSC0003DMG404010822
